# Vibrio cholerae infection - Peromyscus maniculatus bairdii (prairie deer mouse)
KEGG pathway pmav05110
Organism: Peromyscus maniculatus bairdii (prairie deer mouse) (Eukaryotes > Animals > Mammals > Rodents)
Projected from a reference pathway through KEGG orthologs, so not all of it need apply to this organism.
Only part of this genome's gene assignments is listed here.
Class: Human Diseases > Infectious disease: bacterial

## Interactions and regulation (reference wiring, genes placed by orthology)
Key: -> activation, -| inhibition, => induced expression, =| repressed expression, --- binding, -+- dissociation, ..> indirect effect, -/- lost interaction, ... state change.
Atp6v1a group (Atp6v1a, Atp6v1b2, Atp6v1b1, Atp6v1c1, Atp6v1c2, Atp6v1d, Atp6v1e1, Atp6v1e2, Atp6v1f, Atp6v1g3, Atp6v1g2, Atp6v1g1, Atp6v0e1, Atp6v0e2, Atp6v0a4, Atp6v0a1, Atp6v0a2, Tcirg1, Atp6v0d2, Atp6v0d1, Atp6v1h, Atp6ap1, Atp6v0c, Atp6v0b) -> H+ (phosphorylation)
Ero1a -> Pdia4
Kcnq1 -> Potassium cation (phosphorylation)
Kcnq1 -> Prkaca/Prkacb; Slc12a2; Adcy3/Adcy9 (phosphorylation) via 3',5'-Cyclic AMP
Prkaca/Prkacb -> Adcy3/Adcy9 (phosphorylation) via 3',5'-Cyclic AMP
Prkaca/Prkacb -> Cftr (phosphorylation)
Cftr -> Cl- (phosphorylation)
Slc12a2 -> Potassium cation; Sodium cation; Cl- (phosphorylation)
Slc12a2 -> Prkaca/Prkacb; Adcy3/Adcy9 (phosphorylation) via 3',5'-Cyclic AMP
Prkca -> Plcg1/Plcg2 (phosphorylation) via Diacylglycerol
Prkca -> Actg1/Actb/102919194 [ACTB_G1] (phosphorylation)

## Genes
Plcg1 (102913131): phosphatidylinositol phospholipase C, gamma-1 [K01116; EC 3.1.4.11]
Atp6v1h (102903164): V-type H+-transporting ATPase subunit H [K02144]
Atp6v1a (102921414): V-type H+-transporting ATPase subunit A [K02145; EC 7.1.2.2]
Atp6v0d2 (102914964): V-type H+-transporting ATPase subunit d [K02146]
Atp6v0d1 (102916966): V-type H+-transporting ATPase subunit d [K02146]
Atp6v1b2 (102909628): V-type H+-transporting ATPase subunit B [K02147]
Atp6v1b1 (102916356): V-type H+-transporting ATPase subunit B [K02147]
Atp6v1c1 (102913411): V-type H+-transporting ATPase subunit C [K02148]
Atp6v1c2 (102927401): V-type H+-transporting ATPase subunit C [K02148]
Atp6v1d (102916462): V-type H+-transporting ATPase subunit D [K02149]
Atp6v1e1 (102913975): V-type H+-transporting ATPase subunit E [K02150]
Atp6v1e2 (102924565): V-type H+-transporting ATPase subunit E [K02150]
Atp6v1f (102924632): V-type H+-transporting ATPase subunit F [K02151]
Atp6v1g3 (102907235): V-type H+-transporting ATPase subunit G [K02152]
Atp6v1g2 (102917007): V-type H+-transporting ATPase subunit G [K02152]
Atp6v1g1 (102925371): V-type H+-transporting ATPase subunit G [K02152]
Atp6v0e1 (102910129): V-type H+-transporting ATPase subunit e [K02153]
Atp6v0e2 (102913573): V-type H+-transporting ATPase subunit e [K02153]
Atp6v0a4 (102906442): V-type H+-transporting ATPase subunit a [K02154]
Atp6v0a1 (102917504): V-type H+-transporting ATPase subunit a [K02154]
Atp6v0a2 (102924063): V-type H+-transporting ATPase subunit a [K02154]
Tcirg1 (102927022): V-type H+-transporting ATPase subunit a [K02154]
Atp6v0c (102907935): V-type H+-transporting ATPase 16kDa proteolipid subunit [K02155]
Prkca (102912068): (RefSeq) protein kinase C alpha type isoform X1 [K02677; EC 2.7.11.13]
Atp6v0b (102922984): V-type H+-transporting ATPase 21kDa proteolipid subunit [K03661]
Atp6ap1 (102921810): V-type H+-transporting ATPase S1 subunit [K03662]
Prkaca (102906259): (RefSeq) cAMP-dependent protein kinase catalytic subunit alpha isoform X1 [K04345; EC 2.7.11.11]
Prkacb (102911827): (RefSeq) cAMP-dependent protein kinase catalytic subunit beta isoform X1 [K04345; EC 2.7.11.11]
Kcnq1 (102904108): potassium voltage-gated channel KQT-like subfamily member 1 [K04926]
Cftr (102925633): cystic fibrosis transmembrane conductance regulator [K05031; EC 5.6.1.6]
102919194: LOW QUALITY PROTEIN: actin, cytoplasmic 2 [K05692]
Actg1 (102921785): actin, cytoplasmic 2 [K05692]
Actb (102927578): actin, cytoplasmic 1 [K05692]
Plcg2 (102923228): phosphatidylinositol phospholipase C, gamma-2 [K05859; EC 3.1.4.11]
Tjp2 (102911077): tight junction protein 2 [K06098]
Sec61g (102923659): protein transport protein SEC61 subunit gamma and related proteins [K07342]
102910403: ADP-ribosylation factor 1/2 [K07937]
Arf1 (102927507): ADP-ribosylation factor 1/2 [K07937]
Adcy3 (102929035): adenylate cyclase 3 [K08043; EC 4.6.1.1]
Adcy9 (102903436): adenylate cyclase 9 [K08049; EC 4.6.1.1]
Sec61b (102917709): protein transport protein SEC61 subunit beta [K09481]
Pdia4 (102909461): protein disulfide-isomerase A4 [K09582; EC 5.3.4.1]
Kdelr2 (102907443): ER lumen protein retaining receptor [K10949]
Kdelr1 (102914750): ER lumen protein retaining receptor [K10949]
Kdelr3 (102922464): ER lumen protein retaining receptor [K10949]
Ero1a (102923582): ERO1-like protein alpha [K10950; EC 1.8.4.-]
Slc12a2 (102924964): solute carrier family 12 (sodium/potassium/chloride transporter), member 2 [K10951]
Sec61a2 (102923372): protein transport protein SEC61 subunit alpha [K10956]
Sec61a1 (102923994): protein transport protein SEC61 subunit alpha [K10956]
